Pathway: Fructose and mannose metabolism - Desulfurococcus mucosus
KEGG pathway dmu00051
Organism: Desulfurococcus mucosus (Prokaryotes > Archaea > Thermoproteota > Desulfurococcus)
The steps and any description are KEGG's general ones. This genome's genes are matched to them by orthology.
Only part of this genome's gene assignments is listed here.
Class: Metabolism > Carbohydrate metabolism

## GDP-Man biosynthesis, Fru-6P => GDP-Man (module M01000, complete in this genome)
Step 1: D-Fructose 6-phosphate <=> D-Mannose 6-phosphate. D-Mannose 6-phosphate <=> D-Fructose 6-phosphate (R00772, EC 5.3.1.8). Catalysed by glucose/mannose-6-phosphate isomerase: Desmu_0068.
Step 2: D-Mannose 6-phosphate <=> D-Mannose 1-phosphate (R01818, EC 5.4.2.8). Catalysed by phosphomannomutase / phosphoglucomutase: Desmu_0154.
Step 3: D-Mannose 1-phosphate => GDP-mannose. GTP + D-Mannose 1-phosphate <=> Diphosphate + GDP-mannose (R00885, EC 2.7.7.13). Catalysed by mannose-1-phosphate guanylyltransferase: Desmu_0313, Desmu_0882.

## Further reactions
* D-Fructose 1,6-bisphosphate => D-Fructose 6-phosphate. D-Fructose 1,6-bisphosphate + H2O <=> D-Fructose 6-phosphate + Orthophosphate (R00762, EC 3.1.3.11). Catalysed by fructose 1,6-bisphosphate aldolase/phosphatase: fructose-bisphosphate aldolase (Desmu_1239).
* D-Fructose 1,6-bisphosphate <=> D-Glyceraldehyde 3-phosphate. D-Fructose 1,6-bisphosphate <=> Glycerone phosphate + D-Glyceraldehyde 3-phosphate (R01068, EC 4.1.2.13). Catalysed by fructose 1,6-bisphosphate aldolase/phosphatase: fructose-bisphosphate aldolase; fructose-bisphosphate aldolase, class I: Desmu_0358.
* D-Glyceraldehyde 3-phosphate <=> Glycerone phosphate (R01015, EC 5.3.1.1). Catalysed by triosephosphate isomerase (TIM): Desmu_1238.
* D-Fructose 1-phosphate <=> Glycerone phosphate + D-Glyceraldehyde (R02568, EC 4.1.2.13). Catalysed by fructose 1,6-bisphosphate aldolase/phosphatase: fructose-bisphosphate aldolase; fructose-bisphosphate aldolase, class I: Desmu_0358.
* L-Fuculose 1-phosphate => (S)-Lactaldehyde + Glycerone phosphate. L-Fuculose 1-phosphate <=> Glycerone phosphate + (S)-Lactaldehyde (R02262, EC 4.1.2.17). Catalysed by L-fuculose-phosphate aldolase: Desmu_0624.
* D-Allose 6-phosphate <=> D-Allulose 6-phosphate (R09030, EC 5.3.1.6). Catalysed by ribose 5-phosphate isomerase B: Desmu_0022.

## Modules complete in this genome
* GDP-Man biosynthesis, Fru-6P => GDP-Man (M01000)
